A KEGG organism pathway
Organism: Caldicellulosiruptor bescii (Prokaryotes > Bacteria > other Bacillota > Caldicellulosiruptor)
Derived from the reference map by orthology, which does not show that the pathway is active here.

Reaction sequence 1
1) L-Aspartate => 4-Phospho-L-aspartate. ATP + L-Aspartate <=> ADP + 4-Phospho-L-aspartate (R00480, EC 2.7.2.4). Catalysed by aspartate kinase: Athe_1961.
2) 4-Phospho-L-aspartate => L-Aspartate 4-semialdehyde. L-Aspartate 4-semialdehyde + Orthophosphate + NADP+ <=> 4-Phospho-L-aspartate + NADPH + H+ (R02291, EC 1.2.1.11). Catalysed by aspartate-semialdehyde dehydrogenase: Athe_1135.
3) L-Aspartate 4-semialdehyde <=> L-Homoserine. L-Homoserine + NAD+ <=> L-Aspartate 4-semialdehyde + NADH + H+ (R01773, EC 1.1.1.3). Catalysed by homoserine dehydrogenase: Athe_1959. Alternatively: L-Homoserine + NADP+ <=> L-Aspartate 4-semialdehyde + NADPH + H+ (R01775, EC 1.1.1.3). Catalysed by homoserine dehydrogenase: Athe_1959.
4) L-Homoserine => O-Phospho-L-homoserine. ATP + L-Homoserine <=> ADP + O-Phospho-L-homoserine (R01771, EC 2.7.1.39). Catalysed by homoserine kinase: Athe_1960.
5) O-Phospho-L-homoserine => L-Threonine. O-Phospho-L-homoserine + H2O <=> L-Threonine + Orthophosphate (R01466, EC 4.2.3.1). Catalysed by threonine synthase: Athe_0655.

Reaction sequence 2 (genes listed for only part of it)
1) 3-Phospho-D-glycerate <=> 3-Phosphonooxypyruvate. 3-Phospho-D-glycerate + NAD+ <=> 3-Phosphonooxypyruvate + NADH + H+ (R01513, EC 1.1.1.95). Catalysed by D-3-phosphoglycerate dehydrogenase / 2-oxoglutarate reductase: Athe_1994, Athe_2125.
2) 3-Phosphonooxypyruvate <=> O-Phospho-L-serine. Reaction R04173. No gene is listed for this step.
3) O-Phospho-L-serine => L-Serine. O-Phospho-L-serine + H2O <=> L-Serine + Orthophosphate (R00582, EC 3.1.3.3). Catalysed by phosphoserine phosphatase: Athe_1322.

Further reactions
* Glycine <=> L-Serine. 5,10-Methylenetetrahydrofolate + Glycine + H2O <=> Tetrahydrofolate + L-Serine (R00945, EC 2.1.2.1). Catalysed by glycine hydroxymethyltransferase: Athe_1060.
* Dihydrolipoylprotein => Lipoylprotein. Dihydrolipoylprotein + NAD+ <=> Lipoylprotein + NADH + H+ (R03815, EC 1.8.1.4). Catalysed by dihydrolipoyl dehydrogenase: Athe_0703.
* Glycine <=> L-2-Amino-3-oxobutanoic acid. Acetyl-CoA + Glycine <=> CoA + L-2-Amino-3-oxobutanoic acid (R00371, EC 2.3.1.29). Catalysed by glycine C-acetyltransferase: Athe_2207.
* L-Serine => L-Tryptophan. L-Serine + Indoleglycerol phosphate <=> L-Tryptophan + D-Glyceraldehyde 3-phosphate + H2O (R02722, EC 4.2.1.20). Catalysed by tryptophan synthase alpha chain: Athe_1690; tryptophan synthase beta chain: Athe_1691; tryptophan synthase beta chain: Athe_0031.
* D-Glycerate => 2-Phospho-D-glycerate. D-Glycerate + ATP <=> 2-Phospho-D-glycerate + ADP (R08572, EC 2.7.1.165). Catalysed by glycerate 2-kinase: Athe_2071.
* 2-Phospho-D-glycerate <=> 3-Phospho-D-glycerate (R01518, EC 5.4.2.12). Catalysed by 2,3-bisphosphoglycerate-independent phosphoglycerate mutase: Athe_1404.

The pathway described above: Glycine, serine and threonine metabolism - Caldicellulosiruptor bescii
KEGG pathway ate00260
Class: Metabolism > Amino acid metabolism

Serine is derived from 3-phospho-D-glycerate, an intermediate of glycolysis, and glycine is derived from serine. Threonine is an essential amino acid, which animals cannot synthesize. In bacteria and plants, threonine is derived from aspartate.

Modules complete in this genome
* Threonine biosynthesis, aspartate => homoserine => threonine (M00018)
